Pathway: IgSF CAM signaling - Trichechus manatus latirostris (Florida manatee)
KEGG pathway tmu04517
Organism: Trichechus manatus latirostris (Florida manatee) (Eukaryotes > Animals > Mammals > other Eutheria)
Genes are placed on KEGG's reference pathway by orthology. The organism may not use every step.

## Interactions and regulation (reference wiring, genes placed by orthology)
NRCAM binds NRCAM.
NRCAM activates NRP2, ANK2/ANK3, EZR and KCNQ2/KCNQ3.
ANK2/ANK3 binds SPTBN1 group (SPTBN1, SPTBN5, SPTBN4, SPTAN1, SPTBN2).
EZR binds ACTG1/ACTB.
F11R binds F11R.
F11R activates AFDN, RAPGEF6/RAPGEF2, the complex of PARD3 + PARD6G/PARD6A/PARD6B + PRKCI and TJP1/TJP2.
RAPGEF6/RAPGEF2 activates RAP1A/RAP1B.
AFDN activates RAP1A/RAP1B.
NFASC binds NRCAM.
CNTN1/CNTN2 binds NRCAM.
GLDN binds NRCAM.
NTN1 binds DCC.
DCC activates PTK2, NCK1, PAK1 and PLCG1/PLCG2.
PTK2 activates FYN/SRC.
FYN/SRC activates RHOA.
PLCG1/PLCG2 activates D-myo-Inositol 1,4,5-trisphosphate.
PAK1 activates CDC42 and RAC1.
NCK1 activates CDC42 and RAC1.
NTN1 binds DCC.
DCC activates PTPN11.
SRC activates DCC by phosphorylation.
PTK2 activates DCC by phosphorylation.
ITGA5/ITGB3 binds F11R.
ITGAL/ITGB2 binds F11R.
JAM2/JAM3 binds JAM2.
JAM2 activates the complex of PARD3 + PARD6G/PARD6A/PARD6B + PRKCI and TJP1/TJP2.
ITGA4/ITGB1 binds JAM2.
JAM2/JAM3 binds JAM3.
JAM3 activates the complex of PARD3 + PARD6G/PARD6A/PARD6B + PRKCI and TJP1/TJP2.
CXADR binds JAM3.
ITGB2/101357920 [ITGAM] binds JAM3.
L1CAM binds L1CAM.
L1CAM activates KDR, FGFR1, NRP1, ANK2/ANK3, EZR and MAP2.
MAP2 binds TUBA8 group (TUBA8, TUBA1A, TUBAL3, TUBB, TUBB6, TUBB4B, TUBB4A, TUBB1, 101343251 [TUBA], 101350966 [TUBA], 101353946 [TUBA], 101354459 [TUBA], 101354547 [TUBA], 101354885 [TUBA], 101340765 [TUBB], 101351152 [TUBB], 101362075 [TUBB]).
CNTN1/CNTN2 binds L1CAM.
GLDN binds NFASC.
NFASC activates ANK2/ANK3, EZR and SCN8A.
SLIT1/SLIT2 binds ROBO1/ROBO2.
ROBO1/ROBO2 activates SRGAP2/SRGAP3/SRGAP1 and ABL1.
ROBO1/ROBO2 inhibits AKT3/AKT2/AKT1.
ABL1 inhibits CTNNB1 by phosphorylation.
CTNNB1 binds CDH2.
SRGAP2/SRGAP3/SRGAP1 inhibits CDC42 and RHOA.
AKT3/AKT2/AKT1 inhibits GSK3B by phosphorylation.
GSK3B inhibits CTNNB1 by phosphorylation.
ROBO3 activates ROBO1/ROBO2.
ITGAX/ITGB2 binds JAM3.
ITGA5/ITGB3 binds JAM3.
IGSF5 binds IGSF5.
IGSF5 activates MAGI1.
JAML/JAM3 binds CXADR.
CXADR activates TJP1, MPDZ, MAGI1 and RAPGEF6.
MAGI1 activates RAP1A/RAP1B.
RAPGEF6 activates RAP1A/RAP1B.
CXADR binds CXADR.
NRCAM binds NFASC.
The complex of CNTNAP1 + CNTN1 binds NFASC.
SLIT2 binds ROBO2.
ROBO2 inhibits NCK1.
ROBO2 activates SRGAP2/SRGAP3/SRGAP1.
SRGAP2/SRGAP3/SRGAP1 inhibits the complex of MYH11 group (MYH11, MYH10, MYH9, MYH14) + MYL9/101349753 [MYL12].
NCK1 activates the complex of WASL + PAK4 group (PAK4, PAK6, PAK1, PAK2, PAK3, PAK5).
The complex of WASL + PAK4 group activates ACTG1/ACTB.
NPHS1 activates NCK1.
ESAM binds ESAM.
ESAM activates MAGI1.
105756621 [ASAM] binds 105756621 [ASAM].
105756621 [ASAM] activates TJP1.
JAML binds JAML.
CXADR binds JAML.
CNTN1 binds CNTN1.
CNTN1 activates FYN.
NFASC binds CNTN1.
L1CAM binds CNTN1.
NRCAM binds CNTN1.
PTPRZ1 binds CNTN1.
CNTN2 binds CNTN2.
CNTN2 activates KCNA1 group (KCNA1, KCNA2, KCNA4, KCNA6) and LYN.
CNTNAP1 activates CNTN1.
SLIT2 binds the complex of ROBO1 + ROBO4.
The complex of ROBO1 + ROBO4 activates CDC42, PXN and GIT1.
GIT1 inhibits ARF6.
ARF6 activates RAC1.
PXN inhibits ARF6.
CDC42 activates BAIAP2.
BAIAP2 indirectly activates ACTG1/ACTB.
SLIT3 binds the complex of ROBO1 + ROBO4.
ITGA4/ITGB1 binds JAML.
PTPRD/PTPRF/PTPRS binds PTPRD/PTPRF/PTPRS.
PTPRD/PTPRF/PTPRS activates PPFIA1 group (PPFIA1, PPFIA3, PPFIA4, PPFIA2), the complex of CASKIN2/CASKIN1 + CASK and TRIO.
PPFIA1 group activates ERC1, RIMS1, GIT1 and GRIP1/GRIP2.
TRIO activates RHOA and RAC1.
LRFN5 binds PTPRD/PTPRF/PTPRS.
LRRC4B binds PTPRD/PTPRF/PTPRS.
LRRC4C binds PTPRF.
NCAM2/NCAM1 binds CNTN2.
L1CAM binds CNTN2.
NRCAM binds CNTN2.
APP binds CNTN2.
PTPRZ1 binds CNTN2.
CNTNAP2 activates CNTN2.
NPHS1 binds NPHS1 and KIRREL3/KIRREL1/KIRREL2.
KIRREL3/KIRREL1/KIRREL2 activates CD2AP, TJP1, NCK1/NCK2, the complex of PARD3 + PARD6G/PARD6A/PARD6B + PRKCI and CASK.
NCK1/NCK2 indirectly activates WASL.
WASL indirectly activates ARPC5L group (ARPC5L, ARPC5, ARPC4, ARPC3, ARPC1B, ARPC1A, ACTR3B, ACTR3, ARPC2).
ARPC5L group activates ACTG1/ACTB.
TJP1 indirectly activates MAGI1/MAGI2.
MAGI1/MAGI2 activates ACTG1/ACTB.
CD2AP indirectly activates NPHS2.
NPHS2 activates TRPC6 and ACTG1/ACTB.
NPHS1 activates CD2AP, TJP1, NCK1/NCK2 and the complex of PARD3 + PARD6G/PARD6A/PARD6B + PRKCI.
KIRREL3/KIRREL1/KIRREL2 binds NPHS1 and KIRREL3/KIRREL1/KIRREL2.
NTRK3 binds PTPRS.
PTPRS activates CTNNB1 by dephosphorylation.
CTNNB1 binds CDH1.
LRRTM4 binds PTPRS.
SLITRK1 group (SLITRK1, SLITRK4, SLITRK5, SLITRK6, SLITRK2) binds PTPRS.
IL1RAPL1/IL1RAPL2 binds PTPRD.
PTPRD activates MTSS2/MTSS1.
IL1RAP binds PTPRD.
NLGN4X group (NLGN4X, NLGN2, NLGN3, NLGN1) binds PTPRD.
MPZ binds MPZ.
MPZ activates 101341018 [PMP2], PMP22 and MBP.
FGA/FGB/FGG binds ICAM1.
ICAM1 indirectly activates PRKCA/PRKCB/PRKCG via Calcium cation.
ICAM1 indirectly activates RHOA/RAC1.
ICAM1 activates MSN/RDX/EZR and ACTN4/ACTN1.
RHOA/RAC1 indirectly activates PTK2, BCAR1 and PXN.
RHOA/RAC1 activates MSN/RDX/EZR and ACTN4/ACTN1.
ACTN4/ACTN1 binds ACTG1/ACTB.
MSN/RDX/EZR binds ACTG1/ACTB.
PRKCA/PRKCB/PRKCG indirectly activates MAPK11 group (MAPK11, MAPK12, MAPK14, MAPK13), MAPK8/MAPK10/MAPK9 and MAPK3/MAPK1.
ITGB2/101357920 [ITGAM] binds ICAM1 and ICAM2.
ICAM2 activates MSN/RDX/EZR and ACTN4/ACTN1.
ITGAL/ITGB2 binds ICAM1, ICAM2 and ICAM3.
ICAM3 activates MSN/RDX/EZR and ACTN4/ACTN1.
SLITRK1/SLITRK3/SLITRK2 binds PTPRD.
NECTIN3/NECTIN1/NECTIN4 binds NECTIN1.
NECTIN1 activates AFDN.
AFDN activates LMO7, SSX2IP, ACTN4/ACTN1, SORBS1, VCL and CDC42.
SSX2IP activates ACTG1/ACTB.
LMO7 activates ACTG1/ACTB.
ACTN4/ACTN1 activates ACTG1/ACTB.
CDC42 indirectly activates IQGAP1.
RAP1A/RAP1B indirectly activates IQGAP1.
SORBS1 activates ACTG1/ACTB.
VCL activates ACTG1/ACTB.
CD96 binds NECTIN1.
NECTIN3/NECTIN2 binds NECTIN2.
NECTIN2 activates AFDN.
TIGIT binds NECTIN2.
GD1b/D-Galactosyl-N-acetyl-D-galactosaminyl-(N-acetylneuraminyl)-D-galactosyl-D-glucosylceramide/N-Acetylneuraminyl-D-galactosyl-N-acetyl-D-galactosaminyl-(N-acetylneuraminyl)-D-galactosyl-D-glucosylceramide binds MAG.
MAG activates TUBA8 group and 111822341 [DYNLL].
105756391 [CLEC4L_M] binds ICAM2 and ICAM3.
SLAMF1 binds SLAMF1.
SLAMF1 activates SH2D1A, SH2D1B, PTPN6/PTPN11, INPP5D and CSK.
SH2D1A activates FYN/LCK.
FYN/LCK activates PRKCQ and INPP5D by phosphorylation.
INPP5D indirectly activates DOK1/DOK2.
DOK1/DOK2 indirectly activates RASA1.
SH2D1B activates FYN.
FYN activates PLCG1/PLCG2 by phosphorylation.
PLCG1/PLCG2 indirectly activates Calcium cation.
PLCG1/PLCG2 indirectly activates MAPK3/MAPK1.
CD244 binds CD48.
CD48 activates SH2D1A, SH2D1B, PTPN6/PTPN11, INPP5D and CSK.
NECTIN3 group (NECTIN3, NECTIN1, NECTIN2, NECTIN4) binds NECTIN3.
NECTIN3 activates AFDN.
TIGIT binds NECTIN3.
NECTIN1/NECTIN4 binds NECTIN4.
NECTIN4 activates AFDN.
CADM4 group (CADM4, CADM1, CADM2, CADM3, NECTIN1) binds CADM3.
CADM3 activates CASK and MPP3/PALS2.
MPP3/PALS2 indirectly activates ACTG1/ACTB.
CASK indirectly activates ACTG1/ACTB.
CADM1 group (CADM1, CADM2, NECTIN3, CADM3) binds CADM1.
CADM1 activates CASK and MPP3/PALS2.
CD2 binds CD48.
LY9 binds LY9.
LY9 activates SH2D1A, SH2D1B, PTPN6/PTPN11, INPP5D and CSK.
CD48 binds CD244.
CD244 activates SH2D1A, SH2D1B, PTPN6/PTPN11, INPP5D and CSK.
CD84 binds CD84.
CD84 activates SH2D1A, SH2D1B, PTPN6/PTPN11, INPP5D and CSK.
SLAMF7 binds SLAMF7.
SLAMF7 activates SH2D1A, SH2D1B, PTPN6/PTPN11, INPP5D and CSK.
CRTAM binds CADM1.
GRB2 activates LCP2.
GRB2 indirectly activates PIK3R2 group (PIK3R2, PIK3R1, PIK3R3, PIK3CA, PIK3CB, PIK3CD).
PIK3R2 group indirectly activates AKT3/AKT2/AKT1.
AKT3/AKT2/AKT1 inhibits FOXO1 by phosphorylation.
LCP2 indirectly activates VAV2/VAV1/VAV3.
VAV2/VAV1/VAV3 indirectly activates PLCG1/PLCG2.
CD80 binds CD28.
CD28 activates PIK3R2 group and GRB2.
PIK3R2 group indirectly activates PDPK1.
PDPK1 indirectly activates AKT3/AKT2/AKT1.
CD86 binds CD28.
NECTIN3/NECTIN2 binds TIGIT.
TIGIT activates GRB2.
GRB2 activates INPP5D.
INPP5D indirectly inhibits MAP2K1/MAP2K2, PIK3R2 group and TRAF6.
NECTIN1 binds CD96.
CD96 activates GRB2.

## Genes
PIK3CA (101346849): phosphatidylinositol 4,5-bisphosphate 3-kinase catalytic subunit alpha isoform isoform X1 [K00922; EC 2.7.1.153]
PIK3CB (101358678): phosphatidylinositol 4,5-bisphosphate 3-kinase catalytic subunit beta isoform isoform X1 [K00922; EC 2.7.1.153]
PIK3CD (101359658): phosphatidylinositol 4,5-bisphosphate 3-kinase catalytic subunit delta isoform isoform X2 [K00922; EC 2.7.1.153]
PLCG1 (101359597): 1-phosphatidylinositol 4,5-bisphosphate phosphodiesterase gamma-1 isoform X2 [K01116; EC 3.1.4.11]
CTNNB1 (101351897): catenin beta 1 [K02105]
PIK3R2 (101343804): phosphatidylinositol 3-kinase regulatory subunit beta [K02649]
PIK3R1 (101347746): phosphatidylinositol 3-kinase regulatory subunit alpha isoform X1 [K02649]
PIK3R3 (101351035): phosphatidylinositol 3-kinase regulatory subunit gamma [K02649]
PRKCA (101348250): protein kinase C alpha type isoform X2 [K02677; EC 2.7.11.13]
GSK3B (101349186): glycogen synthase kinase 3 beta [K03083; EC 2.7.11.26]
INPP5D (101350772): phosphatidylinositol 3,4,5-trisphosphate 5-phosphatase 1 isoform X5 [K03084; EC 3.1.3.86]
TRAF6 (101345331): TNF receptor-associated factor 6 [K03175; EC 2.3.2.27]
FGA (101355966): fibrinogen alpha chain [K03903]
FGB (101342093): fibrinogen beta chain [K03904]
FGG (101341660): fibrinogen gamma chain [K03905]
PARD3 (101355481): partitioning defective protein 3 [K04237]
RASA1 (101359278): ras GTPase-activating protein 1 [K04352]
RAP1A (101352801): Ras-related protein Rap-1A [K04353]
FGFR1 (101342270): fibroblast growth factor receptor 1 [K04362; EC 2.7.10.1]
GRB2 (101359012): growth factor receptor-bound protein 2 [K04364]
MAP2K1 (101343332): mitogen-activated protein kinase kinase 1 [K04368; EC 2.7.12.2]
MAP2K2 (101341078): mitogen-activated protein kinase kinase 2 [K04369; EC 2.7.12.2]
MAPK3 (101340589): mitogen-activated protein kinase 1/3 [K04371; EC 2.7.11.24]
MAPK1 (101358526): mitogen-activated protein kinase 1/3 [K04371; EC 2.7.11.24]
RAC1 (101356054): ras-related C3 botulinum toxin substrate 1 [K04392]
CDC42 (101361943): cell division control protein 42 homolog isoform X1 [K04393]
PAK1 (101343358): serine/threonine-protein kinase PAK 1 isoform X1 [K04409; EC 2.7.11.1]
PAK2 (101355178): p21-activated kinase 2 [K04410; EC 2.7.11.1]
MAPK8 (101343546): mitogen-activated protein kinase 8/9/10 (c-Jun N-terminal kinase) [K04440; EC 2.7.11.24]
MAPK10 (101351734): mitogen-activated protein kinase 8/9/10 (c-Jun N-terminal kinase) [K04440; EC 2.7.11.24]
MAPK9 (101351967): mitogen-activated protein kinase 8/9/10 (c-Jun N-terminal kinase) [K04440; EC 2.7.11.24]
MAPK11 (101347350): p38 MAP kinase [K04441; EC 2.7.11.24]
MAPK12 (101352466): p38 MAP kinase [K04441; EC 2.7.11.24]
MAPK14 (101361614): p38 MAP kinase [K04441; EC 2.7.11.24]
MAPK13 (101361872): p38 MAP kinase [K04441; EC 2.7.11.24]
AKT3 (101350197): RAC serine/threonine-protein kinase [K04456; EC 2.7.11.1]
AKT2 (101356099): RAC serine/threonine-protein kinase [K04456; EC 2.7.11.1]
AKT1 (101360493): RAC serine/threonine-protein kinase [K04456; EC 2.7.11.1]
RHOA (101356840): transforming protein RhoA [K04513]
APP (101347228): amyloid-beta A4 protein isoform X1 [K04520]
IL1RAP (101349040): interleukin 1 receptor accessory protein [K04723]
SCN8A (101344751): sodium channel protein type 8 subunit alpha isoform X2 [K04840]
KCNA1 (101349969): potassium voltage-gated channel subfamily A member 1 [K04874]
KCNA2 (101354150): potassium voltage-gated channel subfamily A member 2 [K04875]
KCNA4 (101352074): potassium voltage-gated channel subfamily A member 4 [K04877]
KCNA6 (101350212): potassium voltage-gated channel subfamily A member 6 [K04879]
KCNQ2 (101341626): potassium voltage-gated channel subfamily KQT member 2 isoform X1 [K04927]
KCNQ3 (101361333): potassium voltage-gated channel subfamily KQT member 3 [K04928]
TRPC6 (101344157): short transient receptor potential channel 6 isoform X2 [K04969]
KDR (101348626): vascular endothelial growth factor receptor 2 isoform X1 [K05098; EC 2.7.10.1]
NTRK3 (101346626): neurotrophic tyrosine kinase, receptor type 3 [K05101; EC 2.7.10.1]
IL1RAPL1 (101341546): interleukin-1 receptor accessory protein-like 1 [K05170]
IL1RAPL2 (101344263): X-linked interleukin-1 receptor accessory protein-like 2 [K05170]
CD80 (101349613): T-lymphocyte activation antigen CD80 isoform X1 [K05412]
CD86 (101347585): T-lymphocyte activation antigen CD86 isoform X1 [K05413]
BAIAP2 (101345102): brain-specific angiogenesis inhibitor 1-associated protein 2 isoform X1 [K05627]
MAGI2 (101342387): membrane-associated guanylate kinase, WW and PDZ domain-containing protein 2 [K05629]
MAGI1 (101355396): membrane-associated guanylate kinase, WW and PDZ domain-containing protein 1 [K05631]
CDH1 (101350182): cadherin 1, type 1, E-cadherin [K05689]
ACTG1 (101344372): actin, cytoplasmic 2 [K05692]
ACTB (101358156): actin, cytoplasmic 1 [K05692]
PTPRF (101341552): receptor-type tyrosine-protein phosphatase F [K05695; EC 3.1.3.48]
PTPN6 (101358096): tyrosine-protein phosphatase non-receptor type 6 [K05697; EC 3.1.3.48]
ACTN4 (101351810): alpha-actinin-4 [K05699]
ACTN1 (101359687): alpha-actinin-1 isoform X3 [K05699]
VCL (101350153): vinculin [K05700]
TJP1 (101350122): tight junction protein 1 [K05701]
AFDN (101361049): afadin [K05702]
FYN (101340362): tyrosine-protein kinase Fyn isoform X2 [K05703; EC 2.7.10.2]
SRC (101342555): proto-oncogene tyrosine-protein kinase Src [K05704; EC 2.7.10.2]
ITGAL (101355641): integrin alpha-L [K05718]
ITGB1 (101360881): integrin beta-1 [K05719]
PTK2 (101351714): focal adhesion kinase 1 [K05725; EC 2.7.10.2]
BCAR1 (101346861): breast cancer anti-estrogen resistance protein 1 [K05726]
CSK (101359802): C-terminal Src kinase [K05728; EC 2.7.10.4]
VAV2 (101343550): guanine nucleotide exchange factor VAV2 [K05730]
VAV1 (101347509): proto-oncogene vav [K05730]
VAV3 (101353271): guanine nucleotide exchange factor VAV3 isoform X2 [K05730]
PAK3 (101352984): p21-activated kinase 3 [K05733; EC 2.7.11.1]
PAK4 (101358969): p21-activated kinase 4 [K05734; EC 2.7.11.1]
PAK6 (101346499): p21-activated kinase 6 [K05735; EC 2.7.11.1]
PAK5 (101361889): p21-activated kinase 5 [K05736; EC 2.7.11.1]
GIT1 (101352305): ARF GTPase-activating protein GIT1 isoform X1 [K05737]
ARPC5L (101360925): actin-related protein 2/3 complex subunit 5-like protein [K05754]
ARPC5 (101361501): actin-related protein 2/3 complex subunit 5 [K05754]
ARPC4 (101349743): actin-related protein 2/3 complex subunit 4 [K05755]
ARPC3 (101354182): actin-related protein 2/3 complex subunit 3 isoform X3 [K05756]
ARPC1B (101350907): actin-related protein 2/3 complex subunit 1B [K05757]
ARPC1A (101351164): actin-related protein 2/3 complex subunit 1A [K05757]
ARPC2 (101343000): actin-related protein 2/3 complex subunit 2 [K05758]
PXN (101359554): paxillin isoform X1 [K05760]
RDX (101342268): radixin [K05762]
MSN (101359381): moesin [K05763]
LYN (101353037): tyrosine-protein kinase Lyn isoform X1 [K05854; EC 2.7.10.2]
LCK (101358037): tyrosine-protein kinase Lck isoform X2 [K05856; EC 2.7.10.2]
PLCG2 (101346393): 1-phosphatidylinositol 4,5-bisphosphate phosphodiesterase gamma-2 isoform X1 [K05859; EC 3.1.4.11]
PRKCI (101354778): protein kinase C iota type [K06069; EC 2.7.11.13]
NECTIN1 (101340491): poliovirus receptor-related protein 1 [K06081]
LMO7 (101357105): F-box protein 20 [K06084]
SSX2IP (101345838): synovial sarcoma, X breakpoint 2 interacting protein [K06085]
SORBS1 (101347560): sorbin and SH3 domain containing protein 1 [K06086]
F11R (101358905): junctional adhesion molecule A [K06089]
PARD6G (101354617): partitioning defective 6 homolog gamma [K06093]
PARD6A (101357690): partitioning defective 6 homolog alpha isoform X2 [K06093]
PARD6B (101357856): partitioning defective 6 homolog beta isoform X1 [K06093]
MPDZ (101342738): multiple PDZ domain protein [K06095]
TJP2 (101349444): tight junction protein 2 [K06098]
CASK (101360581): peripheral plasma membrane protein CASK isoform X4 [K06103; EC 2.7.11.1]
SPTAN1 (101353650): spectrin alpha chain, non-erythrocytic 1 isoform X1 [K06114]
SPTBN1 (101352418): spectrin beta chain, non-erythrocytic 1 [K06115]
SPTBN5 (101352804): spectrin beta chain, non-erythrocytic 5 [K06115]
SPTBN4 (101357863): spectrin beta chain, non-erythrocytic 4 [K06115]
PDPK1 (101353040): 3-phosphoinositide-dependent protein kinase 1 [K06276; EC 2.7.11.1]
CD2 (101361022): T-cell surface antigen CD2 isoform X2 [K06449]
101357920: integrin alpha-M isoform X2 [K06461]
ITGAX (101358184): integrin alpha X [K06462]
ITGB2 (101349050): integrin beta-2 [K06464]
CD28 (101343092): T-cell-specific surface glycoprotein CD28 isoform X1 [K06470]
CD48 (101360467): CD48 antigen [K06479]
ITGA4 (101351755): integrin alpha-4 [K06483]
ITGA5 (101340808): integrin alpha-5 [K06484]
ICAM3 (101342759): intercellular adhesion molecule 3 [K06486]
ICAM1 (101343257): intercellular adhesion molecule 1 [K06490]
NCAM2 (101346455): neural cell adhesion molecule 2 [K06491]
NCAM1 (101349396): neural cell adhesion molecule 1 isoform X2 [K06491]
ITGB3 (101359355): integrin beta-3 [K06493]
CD84 (101352852): CD84 antigen [K06511]
CD96 (101355439): CD96 antigen [K06517]
ICAM2 (101352703): intercellular adhesion molecule 2 isoform X1 [K06523]
NECTIN2 (101349417): poliovirus receptor-related protein 2 [K06531]
SLAMF1 (101360729): signaling lymphocytic activation molecule [K06536]
L1CAM (101342056): neural cell adhesion molecule L1 isoform X1 [K06550]
105756391: CD209 antigen-like protein 2 [K06563]
LY9 (101359688): lymphocyte antigen 9 [K06570]
CD244 (101359427): natural killer cell receptor 2B4 [K06582]
NECTIN3 (101348772): poliovirus receptor-related protein 3 [K06592]
NECTIN4 (101351827): poliovirus receptor-related 4 [K06593]
ABL1 (101341732): abelson tyrosine-protein kinase 1 [K06619; EC 2.7.10.2]
NRP1 (101361134): neuropilin-1 [K06724]
SLAMF7 (101360205): SLAM family member 7 [K06733]
JAM2 (101358649): junctional adhesion molecule B [K06735]
CDH2 (101353269): cadherin-2 isoform X2 [K06736]
ROBO1 (101353981): roundabout, axon guidance receptor 1 [K06753]
ROBO2 (101343674): roundabout, axon guidance receptor 2 [K06754]
ROBO3 (101348183): roundabout, axon guidance receptor 3 [K06755]
NRCAM (101350479): neuronal cell adhesion molecule isoform X1 [K06756]
NFASC (101351488): neurofascin isoform X1 [K06757]
CNTN1 (101353337): contactin-1 isoform X1 [K06759]
CNTN2 (101351227): contactin-2 isoform X2 [K06760]
DCC (101359817): deleted in colorectal carcinoma [K06765]
MPZ (101346969): myelin protein P0 [K06770]
MAG (101351186): myelin-associated glycoprotein isoform X1 [K06771]
PTPRD (101340805): receptor-type tyrosine-protein phosphatase delta isoform X2 [K06777; EC 3.1.3.48]
PTPRS (101356553): receptor-type tyrosine-protein phosphatase S isoform X2 [K06778; EC 3.1.3.48]
CADM3 (101346286): cell adhesion molecule 3 [K06780]
CADM1 (101357663): cell adhesion molecule 1 isoform X2 [K06781]
CADM2 (101352507): cell adhesion molecule 2 [K06782]
CADM4 (101342290): cell adhesion molecule 4 [K06783]
ROBO4 (101358064): roundabout, axon guidance receptor 4 [K06784]
JAM3 (101353246): junctional adhesion molecule C [K06785]
IGSF5 (101360103): junctional adhesion molecule 4 [K06786]
ESAM (101348869): endothelial cell-selective adhesion molecule [K06787]
CXADR (101356284): coxsackievirus and adenovirus receptor [K06788]
105756621: LOW QUALITY PROTEIN: CXADR-like membrane protein [K06789]
NRP2 (101352539): neuropilin-2 isoform X1 [K06819]
SLIT1 (101351649): slit 1 [K06838]
SLIT2 (101343863): slit 2 [K06839]
NTN1 (101352529): netrin 1 [K06843]
SLIT3 (101358906): LOW QUALITY PROTEIN: slit homolog 3 protein [K06850]
FOXO1 (101340503): LOW QUALITY PROTEIN: forkhead box protein O1 [K07201]
PTPN11 (101348102): tyrosine-protein phosphatase non-receptor type 11 isoform X2 [K07293; EC 3.1.3.48]
LCP2 (101357269): lymphocyte cytosolic protein 2 [K07361]
NCK1 (101355115): NCK adaptor protein 1 [K07365]
TUBA8 (101341590): tubulin alpha-8 chain [K07374]
101343251: tubulin alpha-1D chain-like [K07374]
101350966: tubulin alpha-4A chain [K07374]
101353946: tubulin alpha-3 chain-like [K07374]
TUBA1A (101354297): tubulin alpha-1A chain isoform X2 [K07374]
101354459: tubulin alpha-3 chain [K07374]
101354547: tubulin alpha-1C chain [K07374]
101354885: tubulin alpha-1A chain-like [K07374]
TUBAL3 (101359819): LOW QUALITY PROTEIN: tubulin alpha chain-like 3 [K07374]
101340765: tubulin beta-2A chain [K07375]
TUBB (101341456): tubulin beta chain [K07375]
TUBB6 (101346852): tubulin beta-6 chain [K07375]
TUBB4B (101347734): tubulin beta-4B chain [K07375]
101351152: tubulin beta-3 chain [K07375]
TUBB4A (101352976): tubulin beta-4A chain [K07375]
TUBB1 (101361577): tubulin beta-1 chain [K07375]
101362075: tubulin beta-2B chain [K07375]
NLGN4X (101350490): neuroligin-4, X-linked isoform X1 [K07378]
NLGN2 (101356303): neuroligin-2 isoform X1 [K07378]
NLGN3 (101360156): neuroligin-3 isoform X1 [K07378]
NLGN1 (101360953): neuroligin-1 isoform X2 [K07378]
CNTNAP1 (101361239): contactin-associated protein 1 [K07379]
CNTNAP2 (101352731): contactin-associated protein-like 2 [K07380]
LRRC4C (101346872): leucine-rich repeat-containing protein 4C [K07523]
SRGAP2 (101345027): SLIT-ROBO Rho GTPase-activating protein 2 isoform X4 [K07526]
SRGAP3 (101345752): SLIT-ROBO Rho GTPase-activating protein 3 isoform X1 [K07526]
SRGAP1 (101346842): SLIT-ROBO Rho GTPase-activating protein 1 isoform X1 [K07526]
RAP1B (101348129): Ras-related protein Rap-1B [K07836]
ARF6 (101346710): ADP-ribosylation factor 6 [K07941]
SH2D1B (101354708): SH2 domain-containing protein 1B [K07989]
SH2D1A (101347430): SH2 domain-containing protein 1A [K07990]
EZR (101345929): ezrin [K08007]
RAPGEF2 (101340649): Rap guanine nucleotide exchange factor 2 [K08018]
RAPGEF6 (101359307): Rap guanine nucleotide exchange factor 6 [K08020]
PTPRZ1 (101341276): receptor-type tyrosine-protein phosphatase zeta [K08114; EC 3.1.3.48]
TRIO (101352217): triple functional domain protein [K08810; EC 2.7.11.1]
ANK2 (101354866): ankyrin-2 isoform X1 [K09255]
ANK3 (101344437): ankyrin-3 [K09259]
MYH11 (101341147): myosin-11 isoform X1 [K10352]
MYH10 (101344292): myosin-10 isoform X2 [K10352]
MYH9 (101352355): myosin-9 isoform X2 [K10352]
MYH14 (101360338): myosin-14 [K10352]
111822341: dynein light chain 1, cytoplasmic-like [K10418]
MAP2 (101357213): microtubule-associated protein 2 [K10430]
MYL9 (101346277): myosin regulatory light chain 9 [K12755]
101349753: myosin regulatory light chain 12 [K12757]
CD2AP (101361873): CD2-associated protein isoform X1 [K13738]
DOK1 (101343393): docking protein 1 [K14752]
RIMS1 (101359991): regulating synaptic membrane exocytosis protein 1 isoform X1 [K15291]
ERC1 (101358852): ELKS/Rab6-interacting/CAST family member 1 [K16072]
TIGIT (101353548): T-cell immunoreceptor with Ig and ITIM domains [K16350]
LRFN5 (101347566): leucine-rich repeat and fibronectin type-III domain-containing protein 5 [K16358]
LRRC4B (101343272): leucine-rich repeat-containing protein 4B [K16360]
CRTAM (101355495): cytotoxic and regulatory T-cell molecule [K16361]
GLDN (101350304): gliomedin [K16364]
IQGAP1 (101356521): Ras GTPase-activating-like protein IQGAP1 [K16848]
MBP (101354874): myelin basic protein [K17269]
PRKCQ (101355872): novel protein kinase C theta type [K18052; EC 2.7.11.13]
NPHS2 (101353224): podocin isoform X1 [K18268]
ACTR3B (101340624): actin-related protein 3B isoform X1 [K18584]
ACTR3 (101343767): actin-related protein 3 isoform X1 [K18584]
PMP22 (101360488): peripheral myelin protein 22 [K19289]
PRKCB (101356454): classical protein kinase C beta type [K19662; EC 2.7.11.13]
PRKCG (101351254): classical protein kinase C gamma type [K19663; EC 2.7.11.13]
NCK2 (101356005): NCK adaptor protein 2 [K19862]
MTSS2 (101341115): MTSS1-like protein [K20128]
MTSS1 (101348413): metastasis suppressor protein 1 isoform X1 [K20128]
DOK2 (101355542): docking protein 2 [K20234]
GRIP1 (101341758): glutamate receptor-interacting protein 1 isoform X1 [K20251]
GRIP2 (101349846): glutamate receptor-interacting protein 2 [K20251]
CASKIN2 (101358474): caskin-2 [K21952]
CASKIN1 (101359007): caskin-1 [K21952]
WASL (101361555): neural Wiskott-Aldrich syndrome protein [K23612]
SPTBN2 (101348535): spectrin beta chain, non-erythrocytic 2 [K23932]
MPP3 (101353803): MAGUK p55 subfamily member 3 [K24049]
NPHS1 (101345161): nephrin [K24496]
101341018: myelin P2 protein [K24977]
SLITRK1 (101352598): SLIT and NTRK-like protein 1 [K25832]
SLITRK2 (101350821): SLIT and NTRK-like protein 2 [K25833]
SLITRK3 (101353005): SLIT and NTRK-like protein 3 [K25834]
SLITRK4 (101351077): SLIT and NTRK-like protein 4 [K25835]
SLITRK5 (101351563): LOW QUALITY PROTEIN: SLIT and NTRK-like protein 5 [K25836]
SLITRK6 (101352086): SLIT and NTRK-like protein 6 [K25837]
KIRREL3 (101342683): kin of IRRE-like protein 3 isoform X1 [K25874]
KIRREL1 (101344842): kin of IRRE-like protein 1 isoform X1 [K25874]
KIRREL2 (101344914): kin of IRRE-like protein 2 [K25874]
PPFIA1 (101352472): liprin-alpha-1 [K26226]
PPFIA3 (101353833): liprin-alpha-3 [K26226]
PPFIA4 (101359448): liprin-alpha-4 isoform X1 [K26226]
PPFIA2 (101361897): liprin-alpha-2 [K26226]
JAML (101360174): junctional adhesion molecule-like [K28137]
PALS2 (101360671): MAGUK p55 subfamily member 6 [K28619]
LRRTM4 (101361914): leucine-rich repeat transmembrane neuronal protein 4 isoform X2 [K28622]
